Organism: Ophiocordyceps polyrhachis-furcata BCC 54312. Proteins placed by automatic annotation (unreviewed entries).

Sub-pathway: S-adenosyl-L-methionine from L-methionine
Step 1 of 1: methionine adenosyltransferase (EC 2.5.1.6). Genes: L249_6750 (A0A367LKY8)
  L-methionine + ATP + H2O = S-adenosyl-L-methionine + phosphate + diphosphate [RHEA:21080]

Not placed at a step:
Other members. Genes: L249_2095 (A0A367LT94)

Pathway: S-adenosyl-L-methionine biosynthesis (amino-acid biosynthesis) in Ophiocordyceps polyrhachis-furcata BCC 54312.
